Biotin biosynthesis in Pseudomonas bharatica CSV86

Class: Cofactor biosynthesis. Proteins placed by automatic annotation (unreviewed entries).

Sub-pathway: biotin from 7,8-diaminononanoate
Step 1 of 2: dethiobiotin synthase (EC 6.3.3.3). Genes: bioD (CSV86_028420, L1LW37)
  (7R,8S)-7,8-diammoniononanoate + CO2 + ATP = (4R,5S)-dethiobiotin + ADP + phosphate + 3 H(+) [RHEA:15805]
Step 2 of 2: biotin synthase (EC 2.8.1.6). Genes: bioB (CSV86_028400, L1LVG5)
  (4R,5S)-dethiobiotin + (sulfur carrier)-SH + 2 reduced [2Fe-2S]-[ferredoxin] + 2 S-adenosyl-L-methionine = (sulfur carrier)-H + biotin + 2 5'-deoxyadenosine + 2 L-methionine + 2 oxidized [2Fe-2S]-[ferredoxin] [RHEA:22060]

Not placed at a step:
Member: malonyl-[acyl-carrier protein] O-methyltransferase (EC 2.1.1.197). Genes: bioC (CSV86_028415, L1LVV9)
  malonyl-[ACP] + S-adenosyl-L-methionine = malonyl-[ACP] methyl ester + S-adenosyl-L-homocysteine [RHEA:17105]
Member: 8-amino-7-oxononanoate synthase (EC 2.3.1.47). Genes: bioF (CSV86_028405, L1LVE3)
  6-carboxyhexanoyl-[ACP] + L-alanine + H(+) = (8S)-8-amino-7-oxononanoate + holo-[ACP] + CO2 [RHEA:42288]
